MapMan bin: not assigned;lipid metabolism > lipid degradation > lysophospholipases
Species: Chlamydomonas reinhardtii
Database: MapMan bin assignment (MapMan 3, JGI v5.5)
Parent bin: not assigned;lipid metabolism > lipid degradation
Child terms with annotated genes: not assigned;lipid metabolism > lipid degradation > lysophospholipases > carboxylesterase (1)

not assigned;lipid metabolism > lipid degradation > lysophospholipases > carboxylesterase (1):
CHLRE_07g346200v5
